Organism: Terriglobus roseus DSM 18391. Proteins placed by automatic annotation (unreviewed entries).

Sub-pathway: chorismate from D-erythrose 4-phosphate and phosphoenolpyruvate
Step 2 of 7: 3-dehydroquinate synthase (EC 4.2.3.4). Genes: aroB (Terro_0769, I3ZCY3)
  7-phospho-2-dehydro-3-deoxy-D-arabino-heptonate = 3-dehydroquinate + phosphate [RHEA:21968]
Step 3 of 7: 3-dehydroquinate dehydratase (EC 4.2.1.10); shikimate dehydrogenase (NADP(+)) (EC 1.1.1.25). Genes: aroD (Terro_1054, I3ZDQ7)
  3-dehydroquinate = 3-dehydroshikimate + H2O [RHEA:21096]
  shikimate + NADP(+) = 3-dehydroshikimate + NADPH + H(+) [RHEA:17737]
Step 5 of 7: shikimate kinase (EC 2.7.1.71). Genes: aroK (Terro_3243, I3ZJP3)
  shikimate + ATP = 3-phosphoshikimate + ADP + H(+) [RHEA:13121]
Step 6 of 7: 3-phosphoshikimate 1-carboxyvinyltransferase (EC 2.5.1.19). Genes: aroA (Terro_1890, I3ZG12)
  3-phosphoshikimate + phosphoenolpyruvate = 5-O-(1-carboxyvinyl)-3-phosphoshikimate + phosphate [RHEA:21256]
Step 7 of 7: chorismate synthase (EC 4.2.3.5). Genes: aroC (Terro_0760, I3ZCX4)
  5-O-(1-carboxyvinyl)-3-phosphoshikimate = chorismate + phosphate [RHEA:21020]

Pathway: chorismate biosynthesis (metabolic intermediate biosynthesis) in Terriglobus roseus DSM 18391.
